Organism: Utricularia gibba
Source: MapMan bin assignment (PLAZA 5.0)

Genes assigned to this bin (1):
- unitig_85.g27169

MapMan bin: Multi-process regulation > Programmed Cell Death (PCD) system > vacuole-mediated cell death > cysteine protease (XCP)
Identifier: 27.2.4.4
Parent bin: Multi-process regulation > Programmed Cell Death (PCD) system > vacuole-mediated cell death
